EMBL GEMs Bermanella marisrubri RED65: Cell Envelope Biosynthesis
Organism: Bermanella marisrubri RED65
120 reactions and 45 genes.
The model file names no subsystems; reactions are grouped by the subsystem or pathway that their identifiers have in BiGG, VMH, KEGG or MetaCyc, so a group may be only a fragment of its pathway.

reaction | equation | compartment | EC | gene rule | PMID
3-oxoacyl-[acyl-carrier-protein] reductase (n-C4:0) | Acetoacetyl-ACP + H+ + NADPH ⇌ (3R)-3-Hydroxyacyl-[acyl-carrier protein] + NADP+ | cytosol | 1.1.1.100 | WP_007018507.1 or WP_007019108.1 or WP_040297691.1 | -
3-hydroxyacyl-[acyl-carrier-protein] dehydratase (n-C4:0) | (3R)-3-Hydroxyacyl-[acyl-carrier protein] → But-2-enoyl-[acyl-carrier protein] + H2O | cytosol | 4.2.1.58 | WP_007016264.1 or WP_007017124.1 or WP_007018508.1 | -
Enoyl-[acyl-carrier-protein] reductase (NADH) (n-C4:0) | But-2-enoyl-[acyl-carrier protein] + H+ + NADH → Butyryl-ACP (n-C4:0ACP) + NAD+ | cytosol | 2.3.1.- | WP_007016852.1 | -
3-oxoacyl-[acyl-carrier-protein] synthase (n-C6:0) | Butyryl-ACP (n-C4:0ACP) + H+ + Malonyl-[acyl-carrier protein] → 3-Oxohexanoyl-[acyl-carrier protein] + Acyl carrier protein + CO2 | cytosol | 2.3.1.86 | WP_007016393.1 or WP_007017123.1 or WP_007017715.1 or WP_007018511.1 or WP_007018515.1 | -
3-oxoacyl-[acyl-carrier-protein] reductase (n-C6:0) | 3-Oxohexanoyl-[acyl-carrier protein] + H+ + NADPH ⇌ (R)-3-Hydroxyhexanoyl-[acyl-carrier protein] + NADP+ | cytosol | 2.3.1.86 | WP_007018507.1 or WP_007019108.1 or WP_040297691.1 | -
3-hydroxyacyl-[acyl-carrier-protein] dehydratase (n-C6:0) | (R)-3-Hydroxyhexanoyl-[acyl-carrier protein] → H2O + Trans-Hex-2-enoyl-[acyl-carrier protein] | cytosol | 4.2.1.59 | WP_007016264.1 or WP_007017124.1 or WP_007018508.1 | -
Enoyl-[acyl-carrier-protein] reductase (NADH) (n-C6:0) | H+ + NADH + Trans-Hex-2-enoyl-[acyl-carrier protein] → Hexanoyl-ACP (n-C6:0ACP) + NAD+ | cytosol | 2.3.1.- | WP_007016852.1 | -
3-oxoacyl-[acyl-carrier-protein] synthase (n-C8:0) | H+ + Hexanoyl-ACP (n-C6:0ACP) + Malonyl-[acyl-carrier protein] → 3-Oxooctanoyl-[acyl-carrier protein] + Acyl carrier protein + CO2 | cytosol | 2.3.1.86 | WP_007016393.1 or WP_007017123.1 or WP_007017715.1 or WP_007018511.1 or WP_007018515.1 | -
3-oxoacyl-[acyl-carrier-protein] reductase (n-C8:0) | 3-Oxooctanoyl-[acyl-carrier protein] + H+ + NADPH ⇌ (R)-3-Hydroxyoctanoyl-[acyl-carrier protein] + NADP+ | cytosol | 2.3.1.86 | WP_007018507.1 or WP_007019108.1 or WP_040297691.1 | -
3-hydroxyacyl-[acyl-carrier-protein] dehydratase (n-C8:0) | (R)-3-Hydroxyoctanoyl-[acyl-carrier protein] → H2O + Trans-Oct-2-enoyl-[acyl-carrier protein] | cytosol | 4.2.1.59 | WP_007016264.1 or WP_007017124.1 or WP_007018508.1 | -
Enoyl-[acyl-carrier-protein] reductase (NADH) (n-C8:0) | H+ + NADH + Trans-Oct-2-enoyl-[acyl-carrier protein] → NAD+ + Octanoyl-ACP (n-C8:0ACP) | cytosol | 2.3.1.- | WP_007016852.1 | -
3-oxoacyl-[acyl-carrier-protein] synthase (n-C10:0) | H+ + Malonyl-[acyl-carrier protein] + Octanoyl-ACP (n-C8:0ACP) → 3-Oxodecanoyl-[acyl-carrier protein] + Acyl carrier protein + CO2 | cytosol | 2.3.1.86 | WP_007016393.1 or WP_007017123.1 or WP_007017715.1 or WP_007018511.1 or WP_007018515.1 | -
3-oxoacyl-[acyl-carrier-protein] reductase (n-C10:0) | 3-Oxodecanoyl-[acyl-carrier protein] + H+ + NADPH ⇌ (R)-3-Hydroxydecanoyl-[acyl-carrier protein] + NADP+ | cytosol | 2.3.1.86 | WP_007018507.1 or WP_007019108.1 or WP_040297691.1 | -
3-hydroxyacyl-[acyl-carrier-protein] dehydratase (n-C10:0) | (R)-3-Hydroxydecanoyl-[acyl-carrier protein] → H2O + Trans-Dec-2-enoyl-[acyl-carrier protein] | cytosol | 4.2.1.59 | WP_007016264.1 or WP_007017124.1 or WP_007018508.1 | -
Enoyl-[acyl-carrier-protein] reductase (NADH) (n-C10:0) | H+ + NADH + Trans-Dec-2-enoyl-[acyl-carrier protein] → Decanoyl-ACP (n-C10:0ACP) + NAD+ | cytosol | 2.3.1.- | WP_007016852.1 | -
3-oxoacyl-[acyl-carrier-protein] synthase (n-C12:0) | Decanoyl-ACP (n-C10:0ACP) + H+ + Malonyl-[acyl-carrier protein] → 3-Oxododecanoyl-[acyl-carrier protein] + Acyl carrier protein + CO2 | cytosol | 2.3.1.86 | WP_007016393.1 or WP_007017123.1 or WP_007017715.1 or WP_007018511.1 or WP_007018515.1 | -
3-oxoacyl-[acyl-carrier-protein] reductase (n-C12:0) | 3-Oxododecanoyl-[acyl-carrier protein] + H+ + NADPH ⇌ (R)-3-Hydroxydodecanoyl-[acyl-carrier protein] + NADP+ | cytosol | 2.3.1.86 | WP_007018507.1 or WP_007019108.1 or WP_040297691.1 | -
3-hydroxyacyl-[acyl-carrier-protein] dehydratase (n-C12:0) | (R)-3-Hydroxydodecanoyl-[acyl-carrier protein] → H2O + Trans-Dodec-2-enoyl-[acyl-carrier protein] | cytosol | 4.2.1.59 | WP_007016264.1 or WP_007017124.1 or WP_007018508.1 | -
Enoyl-[acyl-carrier-protein] reductase (NADH) (n-C12:0) | H+ + NADH + Trans-Dodec-2-enoyl-[acyl-carrier protein] → Dodecanoyl-ACP (n-C12:0ACP) + NAD+ | cytosol | 2.3.1.- | WP_007016852.1 | -
3-oxoacyl-[acyl-carrier-protein] synthase (n-C14:0) | Dodecanoyl-ACP (n-C12:0ACP) + H+ + Malonyl-[acyl-carrier protein] → 3-Oxotetradecanoyl-[acyl-carrier protein] + Acyl carrier protein + CO2 | cytosol | 2.3.1.86 | WP_007016393.1 or WP_007017123.1 or WP_007017715.1 or WP_007018511.1 or WP_007018515.1 | -
3-oxoacyl-[acyl-carrier-protein] reductase (n-C14:0) | 3-Oxotetradecanoyl-[acyl-carrier protein] + H+ + NADPH ⇌ (R)-3-Hydroxytetradecanoyl-[acyl-carrier protein] + NADP+ | cytosol | 2.3.1.86 | WP_007018507.1 or WP_007019108.1 or WP_040297691.1 | -
3-hydroxyacyl-[acyl-carrier-protein] dehydratase (n-C14:0) | (R)-3-Hydroxytetradecanoyl-[acyl-carrier protein] → H2O + Trans-Tetradec-2-enoyl-[acyl-carrier protein] | cytosol | 4.2.1.59 | WP_007016264.1 or WP_007017124.1 or WP_007018508.1 | -
Enoyl-[acyl-carrier-protein] reductase (NADH) (n-C14:0) | H+ + NADH + Trans-Tetradec-2-enoyl-[acyl-carrier protein] → Myristoyl-ACP (n-C14:0ACP) + NAD+ | cytosol | 2.3.1.- | WP_007016852.1 | -
3-oxoacyl-[acyl-carrier-protein] synthase (n-C16:0) | H+ + Malonyl-[acyl-carrier protein] + Myristoyl-ACP (n-C14:0ACP) → 3-Oxohexadecanoyl-[acyl-carrier protein] + Acyl carrier protein + CO2 | cytosol | 2.3.1.86 | WP_007016393.1 or WP_007017123.1 or WP_007017715.1 or WP_007018511.1 or WP_007018515.1 | -
3-oxoacyl-[acyl-carrier-protein] reductase (n-C16:0) | 3-Oxohexadecanoyl-[acyl-carrier protein] + H+ + NADPH ⇌ R-3-hydroxypalmitoyl-[acyl-carrier protein] + NADP+ | cytosol | 2.3.1.86 | WP_007018507.1 or WP_007019108.1 or WP_040297691.1 | -
3-hydroxyacyl-[acyl-carrier-protein] dehydratase (n-C16:0) | R-3-hydroxypalmitoyl-[acyl-carrier protein] → H2O + Trans-Hexadec-2-enoyl-[acyl-carrier protein] | cytosol | 4.2.1.59 | WP_007016264.1 or WP_007017124.1 or WP_007018508.1 | -
Enoyl-[acyl-carrier-protein] reductase (NADH) (n-C16:0) | H+ + NADH + Trans-Hexadec-2-enoyl-[acyl-carrier protein] → NAD+ + Palmitoyl-ACP (n-C16:0ACP) | cytosol | 1.3.1.9 | WP_007016852.1 | -
3-oxoacyl-[acyl-carrier-protein] synthase (n-C18:0) | H+ + Malonyl-[acyl-carrier protein] + Palmitoyl-ACP (n-C16:0ACP) → 3-Oxooctadecanoyl-[acyl-carrier protein] + Acyl carrier protein + CO2 | cytosol | 2.3.1.41 | WP_007016393.1 or WP_007017123.1 or WP_007017715.1 or WP_007018511.1 or WP_007018515.1 | -
3-oxoacyl-[acyl-carrier-protein] reductase (n-C18:0) | 3-Oxooctadecanoyl-[acyl-carrier protein] + H+ + NADPH ⇌ (R)-3-Hydroxyoctadecanoyl-[acyl-carrier protein] + NADP+ | cytosol | 1.1.1.100 | WP_007018507.1 or WP_007019108.1 or WP_040297691.1 | -
3-hydroxyacyl-[acyl-carrier-protein] dehydratase (n-C18:0) | (R)-3-Hydroxyoctadecanoyl-[acyl-carrier protein] → H2O + Trans-octadec-2-enoyl-[acyl-carrier protein] | cytosol | 4.2.1.61 | WP_007016264.1 or WP_007017124.1 or WP_007018508.1 | -
Enoyl-[acyl-carrier-protein] reductase (NADH) (n-C18:0) | H+ + NADH + Trans-octadec-2-enoyl-[acyl-carrier protein] → NAD+ + Octadecanoyl-ACP (n-C18:0ACP) | cytosol | 1.3.1.9 | WP_007016852.1 | -
Enoyl-[acyl-carrier-protein] reductase (NADPH) (n-C18:0) | H+ + NADPH + Trans-octadec-2-enoyl-[acyl-carrier protein] → NADP+ + Octadecanoyl-ACP (n-C18:0ACP) | cytosol | 1.3.1.10 | WP_007016852.1 | -
Acyl-[acyl-carrier-protein] synthetase (n-C14:0) | Acyl carrier protein + ATP + Tetradecanoate (n-C14:0) → AMP + Myristoyl-ACP (n-C14:0ACP) + Diphosphate | cytosol | 6.2.1.20 | WP_007018040.1 or WP_007018646.1 | -
Acyl-[acyl-carrier-protein] synthetase  (n-C14:1) | Acyl carrier protein + ATP + Tetradecenoate (n-C14:1) → AMP + Diphosphate + Cis-tetradec-7-enoyl-[acyl-carrier protein] (n-C14:1) | cytosol | 6.2.1.20 | WP_007018040.1 or WP_007018646.1 | -
3-oxoacyl-[acyl-carrier-protein] synthase (n-C16:1) | H+ + Malonyl-[acyl-carrier protein] + Cis-tetradec-7-enoyl-[acyl-carrier protein] (n-C14:1) → 3-oxo-cis-palm-9-eoyl-[acyl-carrier protein] + Acyl carrier protein + CO2 | cytosol | 2.3.1.41 | WP_007016393.1 or WP_007017123.1 or WP_007018511.1 or WP_007018515.1 | -
3-oxoacyl-[acyl-carrier-protein] reductase (n-C16:1) | 3-oxo-cis-palm-9-eoyl-[acyl-carrier protein] + H+ + NADPH → (R)-3-hydroxy-cis-palm-9-eoyl-[acyl-carrier protein] + NADP+ | cytosol | 1.1.1.100 | WP_007018507.1 or WP_007019108.1 or WP_040297691.1 | -
3-hydroxyacyl-[acyl-carrier-protein] dehydratase (n-C16:1) | (R)-3-hydroxy-cis-palm-9-eoyl-[acyl-carrier protein] → H2O + Trans-3-cis-9-palmitoleoyl-[acyl-carrier protein] | cytosol | 4.2.1.61 | WP_007016264.1 or WP_007017124.1 or WP_007018508.1 | -
Enoyl-[acyl-carrier-protein] reductase (NADH) (n-C16:1) | H+ + NADH + Trans-3-cis-9-palmitoleoyl-[acyl-carrier protein] → Cis-hexadec-9-enoyl-[acyl-carrier protein] (n-C16:1) + NAD+ | cytosol | 1.3.1.9 | WP_007016852.1 | -
3-oxoacyl-[acyl-carrier-protein] synthase (n-C18:1) | H+ + Cis-hexadec-9-enoyl-[acyl-carrier protein] (n-C16:1) + Malonyl-[acyl-carrier protein] → 3-oxo-cis-vacc-11-enoyl-[acyl-carrier protein] + Acyl carrier protein + CO2 | cytosol | 2.3.1.179 | WP_007016393.1 or WP_007017123.1 or WP_007017715.1 or WP_007018511.1 or WP_007018515.1 | -
3-oxoacyl-[acyl-carrier-protein] reductase (n-C18:1) | 3-oxo-cis-vacc-11-enoyl-[acyl-carrier protein] + H+ + NADPH → (R)-3-hydroxy-cis-vacc-11-enoyl-[acyl-carrier protein] + NADP+ | cytosol | 1.1.1.100 | WP_007018507.1 or WP_007019108.1 or WP_040297691.1 | -
3-hydroxyacyl-[acyl-carrier-protein] dehydratase (n-C18:1) | (R)-3-hydroxy-cis-vacc-11-enoyl-[acyl-carrier protein] → H2O + Trans-3-cis-11-vacceoyl-[acyl-carrier protein] | cytosol | 4.2.1.61 | WP_007016264.1 or WP_007017124.1 or WP_007018508.1 | -
Enoyl-[acyl-carrier-protein] reductase (NADH) (n-C18:1) | H+ + NADH + Trans-3-cis-11-vacceoyl-[acyl-carrier protein] → NAD+ + Cis-octadec-11-enoyl-[acyl-carrier protein] (n-C18:1) | cytosol | 1.3.1.9 | WP_007016852.1 | -
Enoyl-[acyl-carrier-protein] reductase (NADPH) (n-C18:1) | H+ + NADPH + Trans-3-cis-11-vacceoyl-[acyl-carrier protein] → NADP+ + Cis-octadec-11-enoyl-[acyl-carrier protein] (n-C18:1) | cytosol | 1.3.1.10 | WP_007016852.1 | -
Acyl-[acyl-carrier-protein] synthetase  (n-C16:0) | Acyl carrier protein + ATP + Hexadecanoate (n-C16:0) → AMP + Palmitoyl-ACP (n-C16:0ACP) + Diphosphate | cytosol | 6.2.1.20 | WP_007018040.1 or WP_007018646.1 | -
Acyl-[acyl-carrier-protein] synthetase  (n-C16:1) | Acyl carrier protein + ATP + Hexadecenoate (n-C16:1) → AMP + Cis-hexadec-9-enoyl-[acyl-carrier protein] (n-C16:1) + Diphosphate | cytosol | - | WP_007018040.1 or WP_007018646.1 | -
Acyl-[acyl-carrier-protein] synthetase  (n-C18:1) | Acyl carrier protein + ATP + Octadecenoate (n-C18:1) → AMP + Cis-octadec-11-enoyl-[acyl-carrier protein] (n-C18:1) + Diphosphate | cytosol | - | WP_007018040.1 or WP_007018646.1 | -
Acyl-[acyl-carrier-protein] synthetase  (n-C18:0) | Acyl carrier protein + ATP + Octadecanoate (n-C18:0) → AMP + Octadecanoyl-ACP (n-C18:0ACP) + Diphosphate | cytosol | 6.2.1.20 | WP_007018040.1 or WP_007018646.1 | -
Acyl-[acyl-carrier-protein] synthetase  (n-C12:0) | Acyl carrier protein + ATP + Dodecanoate (n-C12:0) → AMP + Dodecanoyl-ACP (n-C12:0ACP) + Diphosphate | cytosol | 6.2.1. | WP_007018040.1 or WP_007018646.1 | -
Acyl-[acyl-carrier-protein] synthetase  (n-C10:0) | Acyl carrier protein + ATP + Decanoate (n-C10:0) → AMP + Decanoyl-ACP (n-C10:0ACP) + Diphosphate | cytosol | 6.2.1.20 | WP_007018040.1 or WP_007018646.1 | -
Acyl-[acyl-carrier-protein] synthetase  (n-C8:0) | Acyl carrier protein + ATP + Octanoate (n-C8:0) → AMP + Octanoyl-ACP (n-C8:0ACP) + Diphosphate | cytosol | 6.2.1. | WP_007018040.1 or WP_007018646.1 | -
Enoyl-[acyl-carrier-protein] reductase (NADPH) (n-C16:1) | H+ + NADPH + Trans-3-cis-9-palmitoleoyl-[acyl-carrier protein] → Cis-hexadec-9-enoyl-[acyl-carrier protein] (n-C16:1) + NADP+ | cytosol | 1.3.1.10 | WP_007016852.1 | -
Enoyl-[acyl-carrier-protein] reductase (NADPH) (n-C16:0) | H+ + NADPH + Trans-Hexadec-2-enoyl-[acyl-carrier protein] → NADP+ + Palmitoyl-ACP (n-C16:0ACP) | cytosol | 1.3.1.10 | WP_007016852.1 | -
Enoyl-[acyl-carrier-protein] reductase (NADPH) (n-C14:0) | H+ + NADPH + Trans-Tetradec-2-enoyl-[acyl-carrier protein] → Myristoyl-ACP (n-C14:0ACP) + NADP+ | cytosol | 2.3.1.86 | WP_007016852.1 | -
Enoyl-[acyl-carrier-protein] reductase (NADPH) (n-C12:0) | H+ + NADPH + Trans-Dodec-2-enoyl-[acyl-carrier protein] → Dodecanoyl-ACP (n-C12:0ACP) + NADP+ | cytosol | 2.3.1.86 | WP_007016852.1 | -
Enoyl-[acyl-carrier-protein] reductase (NADPH) (n-C10:0) | H+ + NADPH + Trans-Dec-2-enoyl-[acyl-carrier protein] → Decanoyl-ACP (n-C10:0ACP) + NADP+ | cytosol | 2.3.1.86 | WP_007016852.1 | -
Trans-2-decenoyl-ACP isomerase | Trans-Dec-2-enoyl-[acyl-carrier protein] ⇌ Cis-dec-3-enoyl-[acyl-carrier protein] (n-C10:1) | cytosol | - | WP_007017124.1 or WP_007018508.1 | -
3-oxoacyl-[acyl-carrier-protein] synthase (n-C12:1) | Cis-dec-3-enoyl-[acyl-carrier protein] (n-C10:1) + H+ + Malonyl-[acyl-carrier protein] → 3-oxo-cis-dodec-5-enoyl-[acyl-carrier protein] + Acyl carrier protein + CO2 | cytosol | 2.3.1.41 | WP_007016393.1 or WP_007017123.1 or WP_007018511.1 or WP_007018515.1 | -
3-oxoacyl-[acyl-carrier-protein] reductase (n-C12:1) | 3-oxo-cis-dodec-5-enoyl-[acyl-carrier protein] + H+ + NADPH → (R)-3-hydroxy-cis-dodec-5-enoyl-[acyl-carrier protein] + NADP+ | cytosol | 1.1.1.100 | WP_007018507.1 or WP_007019108.1 or WP_040297691.1 | -
3-hydroxyacyl-[acyl-carrier-protein] dehydratase (n-C12:1) | (R)-3-hydroxy-cis-dodec-5-enoyl-[acyl-carrier protein] → H2O + Trans-3-cis-5-dodecenoyl-[acyl-carrier protein] | cytosol | 4.2.1.61 | WP_007016264.1 or WP_007017124.1 or WP_007018508.1 | -
Enoyl-[acyl-carrier-protein] reductase (NADH) (n-C12:1) | H+ + NADH + Trans-3-cis-5-dodecenoyl-[acyl-carrier protein] → Cis-dodec-5-enoyl-[acyl-carrier protein] (n-C12:1) + NAD+ | cytosol | 1.3.1.9 | WP_007016852.1 | -
3-oxoacyl-[acyl-carrier-protein] synthase (n-C14:1) | Cis-dodec-5-enoyl-[acyl-carrier protein] (n-C12:1) + H+ + Malonyl-[acyl-carrier protein] → 3-oxo-cis-myristol-7-eoyl-[acyl-carrier protein] + Acyl carrier protein + CO2 | cytosol | 2.3.1.41 | WP_007016393.1 or WP_007017123.1 or WP_007018511.1 or WP_007018515.1 | -
3-oxoacyl-[acyl-carrier-protein] reductase (n-C14:1) | 3-oxo-cis-myristol-7-eoyl-[acyl-carrier protein] + H+ + NADPH → (R)-3-hydroxy-cis-myristol-7-eoyl-[acyl-carrier protein] + NADP+ | cytosol | 1.1.1.100 | WP_007018507.1 or WP_007019108.1 or WP_040297691.1 | -
3-hydroxyacyl-[acyl-carrier-protein] dehydratase (n-C14:1) | (R)-3-hydroxy-cis-myristol-7-eoyl-[acyl-carrier protein] → H2O + Trans-3-cis-7-myristoleoyl-[acyl-carrier protein] | cytosol | 4.2.1.61 | WP_007016264.1 or WP_007017124.1 or WP_007018508.1 | -
Enoyl-[acyl-carrier-protein] reductase (NADH) (n-C14:1) | H+ + NADH + Trans-3-cis-7-myristoleoyl-[acyl-carrier protein] → NAD+ + Cis-tetradec-7-enoyl-[acyl-carrier protein] (n-C14:1) | cytosol | 1.3.1.9 | WP_007016852.1 | -
Enoyl-[acyl-carrier-protein] reductase (NADPH) (n-C14:1) | H+ + NADPH + Trans-3-cis-7-myristoleoyl-[acyl-carrier protein] → NADP+ + Cis-tetradec-7-enoyl-[acyl-carrier protein] (n-C14:1) | cytosol | 1.3.1.10 | WP_007016852.1 | -
Enoyl-[acyl-carrier-protein] reductase (NADPH) (n-C12:1) | H+ + NADPH + Trans-3-cis-5-dodecenoyl-[acyl-carrier protein] → Cis-dodec-5-enoyl-[acyl-carrier protein] (n-C12:1) + NADP+ | cytosol | 1.3.1.10 | WP_007016852.1 | -
Enoyl-[acyl-carrier-protein] reductase (NADPH) (n-C8:0) | H+ + NADPH + Trans-Oct-2-enoyl-[acyl-carrier protein] → NADP+ + Octanoyl-ACP (n-C8:0ACP) | cytosol | 2.3.1.86 | WP_007016852.1 | -
Enoyl-[acyl-carrier-protein] reductase (NADPH) (n-C6:0) | H+ + NADPH + Trans-Hex-2-enoyl-[acyl-carrier protein] → Hexanoyl-ACP (n-C6:0ACP) + NADP+ | cytosol | 2.3.1.86 | WP_007016852.1 | -
Enoyl-[acyl-carrier-protein] reductase (NADPH) (n-C4:0) | But-2-enoyl-[acyl-carrier protein] + H+ + NADPH → Butyryl-ACP (n-C4:0ACP) + NADP+ | cytosol | 2.3.1.86 | WP_007016852.1 | -
D-alanine-D-alanine ligase (reversible) | 2 D-Alanine + ATP ⇌ ADP + D-Alanyl-D-alanine + H+ + Phosphate | cytosol | 6.3.2.4 | WP_007016756.1 | -
UDP-N-acetylmuramoyl-L-alanyl-D-glutamyl-meso-2,6-diaminopimeloyl-D-alanyl-D-alanine synthetase | D-Alanyl-D-alanine + ATP + UDP-N-acetylmuramoyl-L-alanyl-D-gamma-glutamyl-meso-2,6-diaminopimelate → ADP + H+ + Phosphate + UDP-N-acetylmuramoyl-L-alanyl-D-glutamyl-meso-2,6-diaminopimeloyl-D-alanyl-D-alanine | cytosol | 6.3.2.10 | WP_007016762.1 | -
Phospho-N-acetylmuramoyl-pentapeptide-transferase (meso-2,6-diaminopimelate) | Undecaprenyl phosphate + UDP-N-acetylmuramoyl-L-alanyl-D-glutamyl-meso-2,6-diaminopimeloyl-D-alanyl-D-alanine → Undecaprenyl-diphospho-N-acetylmuramoyl-L-alanyl-D-glutamyl-meso-2,6-diaminopimeloyl-D-alanyl-D-alanine + UMP | cytosol | 2.7.8.13 | WP_007016761.1 | -
UDP-N-acetylglucosamine-N-acetylmuramyl-(pentapeptide)pyrophosphoryl-undecaprenol N-acetylglucosamine transferase | UDP-N-acetyl-D-glucosamine + Undecaprenyl-diphospho-N-acetylmuramoyl-L-alanyl-D-glutamyl-meso-2,6-diaminopimeloyl-D-alanyl-D-alanine → H+ + Undecaprenyl-diphospho-N-acetylmuramoyl-(N-acetylglucosamine)-L-ala-D-glu-meso-2,6-diaminopimeloyl-D-ala-D-ala + UDP | cytosol | 2.4.1.227 | WP_007016758.1 | -
Ethanolamine ammonia-lyase | Ethanolamine → Acetaldehyde + Ammonium | cytosol | 4.3.1.7 | WP_007018461.1 and WP_007018462.1 | -
Fatty-acid-CoA ligase (decanoate transport via vectoral Co-A coupling) | ATP [cytosol] + CoA [cytosol] + Decanoate (n-C10:0) [periplasm] + H+ [periplasm] → AMP [cytosol] + Decanoyl-CoA (n-C10:0CoA) [cytosol] + H+ [cytosol] + Diphosphate [cytosol] | several | - | WP_007016391.1 or WP_007017395.1 | -
Fatty-acid-CoA thioesterase (decanoate) | Decanoyl-CoA (n-C10:0CoA) + H2O → CoA + Decanoate (n-C10:0) + H+ | cytosol | 3.1.2.2 | WP_007016283.1 | -
Fatty-acid-CoA ligase (dodecanoate transport via vectoral Co-A coupling) | ATP [cytosol] + CoA [cytosol] + Dodecanoate (n-C12:0) [periplasm] + H+ [periplasm] → AMP [cytosol] + Dodecanoyl-CoA (n-C12:0CoA) [cytosol] + H+ [cytosol] + Diphosphate [cytosol] | several | - | WP_007016391.1 or WP_007017395.1 | -
Fatty-acid-CoA thioesterase (dodecanoate) | Dodecanoyl-CoA (n-C12:0CoA) + H2O → CoA + Dodecanoate (n-C12:0) + H+ | cytosol | 3.1.2.2 | WP_007016283.1 | -
Fatty-acid-CoA ligase (tetradecanoate transport via vectoral Co-A coupling) | ATP [cytosol] + CoA [cytosol] + H+ [periplasm] + Tetradecanoate (n-C14:0) [periplasm] → AMP [cytosol] + H+ [cytosol] + Diphosphate [cytosol] + Tetradecanoyl-CoA (n-C14:0CoA) [cytosol] | several | - | WP_007016391.1 or WP_007017395.1 | -
Fatty-acid-CoA thioesterase (tetradecanoate) | H2O + Tetradecanoyl-CoA (n-C14:0CoA) → CoA + H+ + Tetradecanoate (n-C14:0) | cytosol | 3.1.2.2 | WP_007016283.1 or WP_007018516.1 | -
Fatty-acid-CoA ligase (tetradecenoate transport via vectoral Co-A coupling) | ATP [cytosol] + CoA [cytosol] + H+ [periplasm] + Tetradecenoate (n-C14:1) [periplasm] → AMP [cytosol] + H+ [cytosol] + Diphosphate [cytosol] + Tetradecenoyl-CoA (n-C14:1CoA) [cytosol] | several | - | WP_007017395.1 | -
Fatty-acid-CoA thioesterase (tetradecenoate) | H2O + Tetradecenoyl-CoA (n-C14:1CoA) → CoA + H+ + Tetradecenoate (n-C14:1) | cytosol | - | WP_007016283.1 | -
Fatty-acid-CoA ligase (hexadecanoate transport via vectoral Co-A coupling) | ATP [cytosol] + CoA [cytosol] + H+ [periplasm] + Hexadecanoate (n-C16:0) [periplasm] → AMP [cytosol] + H+ [cytosol] + Palmitoyl-CoA (n-C16:0CoA) [cytosol] + Diphosphate [cytosol] | several | - | WP_007016391.1 or WP_007017395.1 | -
Fatty-acid-CoA thioesterase (hexadecanoate) | H2O + Palmitoyl-CoA (n-C16:0CoA) → CoA + H+ + Hexadecanoate (n-C16:0) | cytosol | 3.1.2.22 | WP_007016283.1 or WP_007018516.1 | -
Fatty-acid-CoA ligase (hexadecenoate transport via vectoral Co-A coupling) | ATP [cytosol] + CoA [cytosol] + H+ [periplasm] + Hexadecenoate (n-C16:1) [periplasm] → AMP [cytosol] + H+ [cytosol] + Hexadecenoyl-CoA (n-C16:1CoA) [cytosol] + Diphosphate [cytosol] | several | - | WP_007017395.1 | -
Fatty-acid-CoA thioesterase (hexadecenoate) | H2O + Hexadecenoyl-CoA (n-C16:1CoA) → CoA + H+ + Hexadecenoate (n-C16:1) | cytosol | - | WP_007016283.1 or WP_007018516.1 | -
Fatty-acid-CoA ligase (octadecanoate transport via vectoral Co-A coupling) | ATP [cytosol] + CoA [cytosol] + H+ [periplasm] + Octadecanoate (n-C18:0) [periplasm] → AMP [cytosol] + H+ [cytosol] + Diphosphate [cytosol] + Stearoyl-CoA (n-C18:0CoA) [cytosol] | several | - | WP_007017395.1 | -
Fatty-acid-CoA thioesterase (octadecanoate) | H2O + Stearoyl-CoA (n-C18:0CoA) → CoA + H+ + Octadecanoate (n-C18:0) | cytosol | 3.1.2.2 | WP_007016283.1 | -
Fatty-acid-CoA ligase (octadecenoate transport via vectoral Co-A coupling) | ATP [cytosol] + CoA [cytosol] + H+ [periplasm] + Octadecenoate (n-C18:1) [periplasm] → AMP [cytosol] + H+ [cytosol] + Octadecenoyl-CoA (n-C18:1CoA) [cytosol] + Diphosphate [cytosol] | several | - | WP_007017395.1 | -
Fatty-acid-CoA thioesterase (octadecenoate) | H2O + Octadecenoyl-CoA (n-C18:1CoA) → CoA + H+ + Octadecenoate (n-C18:1) | cytosol | - | WP_007016283.1 | -
Fatty-acid-CoA ligase (hexanoate transport via vectoral Co-A coupling) | ATP [cytosol] + CoA [cytosol] + H+ [periplasm] + Hexanoate (n-C6:0) [periplasm] → AMP [cytosol] + H+ [cytosol] + Hexanoyl-CoA (n-C6:0CoA) [cytosol] + Diphosphate [cytosol] | several | - | WP_007016391.1 or WP_007017395.1 | -
Fatty-acid-CoA thioesterase (hexanoate) | H2O + Hexanoyl-CoA (n-C6:0CoA) → CoA + H+ + Hexanoate (n-C6:0) | cytosol | - | WP_007016283.1 | -
Fatty-acid-CoA ligase (octanoate transport via vectoral Co-A coupling) | ATP [cytosol] + CoA [cytosol] + H+ [periplasm] + Octanoate (n-C8:0) [periplasm] → AMP [cytosol] + H+ [cytosol] + Octanoyl-CoA (n-C8:0CoA) [cytosol] + Diphosphate [cytosol] | several | - | WP_007016391.1 or WP_007017395.1 | -
Fatty-acid-CoA thioesterase (octanoate) | H2O + Octanoyl-CoA (n-C8:0CoA) → CoA + H+ + Octanoate (n-C8:0) | cytosol | - | WP_007016283.1 | -
Glucosamine-1-phosphate N-acetyltransferase | Acetyl-CoA + D-Glucosamine 1-phosphate → N-Acetyl-D-glucosamine 1-phosphate + CoA + H+ | cytosol | 2.3.1.157 | WP_007019238.1 | -
UDP-N-acetylglucosamine diphosphorylase | N-Acetyl-D-glucosamine 1-phosphate + H+ + UTP → Diphosphate + UDP-N-acetyl-D-glucosamine | cytosol | 2.7.7.23 | WP_007019238.1 | -
UDP-N-acetylglucosamine 1-carboxyvinyltransferase | Phosphoenolpyruvate + UDP-N-acetyl-D-glucosamine → Phosphate + UDP-N-acetyl-3-O-(1-carboxyvinyl)-D-glucosamine | cytosol | 2.5.1.7 | WP_040298199.1 | -
UDP-N-acetylenolpyruvoylglucosamine reductase | H+ + NADPH + UDP-N-acetyl-3-O-(1-carboxyvinyl)-D-glucosamine → NADP+ + UDP-N-acetylmuramate | cytosol | 1.3.1.98 | WP_007017704.1 | -
UDP-N-acetylmuramoyl-L-alanine synthetase | L-Alanine + ATP + UDP-N-acetylmuramate → ADP + H+ + Phosphate + UDP-N-acetylmuramoyl-L-alanine | cytosol | 6.3.2.8 | WP_007016757.1 | -
UDP-N-acetylmuramoyl-L-alanyl-D-glutamate synthetase | ATP + D-Glutamate + UDP-N-acetylmuramoyl-L-alanine → ADP + H+ + Phosphate + UDP-N-acetylmuramoyl-L-alanyl-D-glutamate | cytosol | 6.3.2.9 | WP_007016760.1 | -
UDP-N-acetylmuramoyl-L-alanyl-D-glutamyl-meso-2,6-diaminopimelate synthetase | Meso-2,6-Diaminoheptanedioate + ATP + UDP-N-acetylmuramoyl-L-alanyl-D-glutamate → ADP + H+ + Phosphate + UDP-N-acetylmuramoyl-L-alanyl-D-gamma-glutamyl-meso-2,6-diaminopimelate | cytosol | 6.3.2.13 | WP_083771870.1 | -
Alpha-D-glucose cytidylyltransferase | CTP + D-Glucose 1-phosphate + H+ ⇌ Diphosphate + CDP-glucose | cytosol | 2.7.7.33 | - | -
CDP glucose 4 6 dehydratase | CDP-glucose → H2O + CDP-4-dehydro-6-deoxy-D-glucose | cytosol | 4.2.1.45 | - | -
CDP 4 dehydro 6 deoxyglucose reductase | H+ + NADH + CDP-4-dehydro-6-deoxy-D-glucose → H2O + NAD+ + CDP-4-dehydro-3-6-dideoxy-D-glucose | cytosol | - | - | -
CDP abequose synthase | H+ + NADH + CDP-4-dehydro-3-6-dideoxy-D-glucose → NAD+ + CDP-abequose | cytosol | - | - | -
Glucose-1-phosphate thymidylyltransferase | DTTP + D-Glucose 1-phosphate + H+ → DTDPglucose + Diphosphate | cytosol | 2.7.7.24 | WP_007017519.1 | -
DTDPglucose 4,6-dehydratase | DTDPglucose → DTDP-4-dehydro-6-deoxy-D-glucose + H2O | cytosol | 4.2.1.46 | WP_007016127.1 or WP_007017391.1 or WP_007017518.1 or WP_007018848.1 | -
DTDP-4-dehydrorhamnose 3,5-epimerase | DTDP-4-dehydro-6-deoxy-D-glucose → DTDP-4-dehydro-6-deoxy-L-mannose | cytosol | 5.1.3.13 | - | -
DTDP-4-dehydrorhamnose reductase | DTDP-4-dehydro-6-deoxy-L-mannose + H+ + NADPH → DTDP-L-rhamnose + NADP+ | cytosol | 1.1.1.133 | WP_007018260.1 | -
UTP-glucose-1-phosphate uridylyltransferase (irreversible) | D-Glucose 1-phosphate + H+ + UTP → Diphosphate + UDPglucose | cytosol | 2.7.7.9 | WP_007017516.1 or WP_007019330.1 | -
UDPglucose 6-dehydrogenase | H2O + 2 NAD+ + UDPglucose → 3 H+ + 2 NADH + UDP-D-glucuronate | cytosol | 1.1.1.22 | WP_007018850.1 | -
Glutamine-fructose-6-phosphate transaminase | D-Fructose 6-phosphate + L-Glutamine → D-Glucosamine 6-phosphate + L-Glutamate | cytosol | 2.6.1.16 | WP_007019237.1 | -
Phosphoglucosamine mutase | D-Glucosamine 1-phosphate ⇌ D-Glucosamine 6-phosphate | cytosol | 5.4.2.10 | WP_007016563.1 | -
Myo-inositol 1-phosphatase | H2O + 1D-myo-Inositol 1-phosphate → Myo-Inositol + Phosphate | cytosol | 3.1.3.25 | WP_007018523.1 | -
O-antigen Acetyl-Transferase | Acetyl-CoA + Undecaprenyl diphosphate galactose-rhamnose-mannose-abequose → CoA + Undecaprenyl diphosphate galactose-rhamnose-mannose-abequose-acetyl | cytosol | - | - | -
Undecaprenyl-diphosphatase | H2O + Undecaprenyl diphosphate → H+ + Phosphate + Undecaprenyl phosphate | cytosol | - | WP_007019123.1 | -
Undecaprenyl phosphate 4-amino-4-deoxy L-arabinose synthase | Undecaprenyl phosphate + Uridine 5''-diphospho-{beta}-4-deoxy-4-amino-L-arabinose → Undecaprenyl phosphate-4-amino-4-deoxy-L-arabinose + UDP | cytosol | - | - | -
Undecaprenyl-diphosphatase (periplasm) | H2O + Undecaprenyl diphosphate → H+ + Phosphate + Undecaprenyl phosphate | extracellular space | - | WP_007019123.1 | -
GDP-mannose phyrophosphatase | GDP-D-mannose + H2O → GMP + 2 H+ + D-Mannose 1-phosphate | cytosol | 3.6.1.21 | - | -
Mannose-1-phosphate guanylyltransferase (GDP) | GDP + H+ + D-Mannose 1-phosphate → GDP-D-mannose + Phosphate | cytosol | 2.7.7.22 | WP_007018700.1 or WP_040297795.1 | -